L-arabinose degradation via L-ribulose in Gracilibacillus thailandensis

Class: Carbohydrate degradation. Proteins placed by automatic annotation (unreviewed entries).

Sub-pathway: D-xylulose 5-phosphate from L-arabinose (bacterial route)
Step 1 of 3: L-arabinose isomerase (EC 5.3.1.4). Genes: araA (GH885_00895, A0A6N7QUU1)
  beta-L-arabinopyranose = L-ribulose [RHEA:14821]
